MapMan bin: Vesicle trafficking > ER export trafficking > protein cargo receptor activities > membrane protein cargo receptor (CNIH)
Species: Punica granatum
Database: MapMan bin assignment (PLAZA 5.0)
Identifier: 22.1.2.2
Parent bin: Vesicle trafficking > ER export trafficking > protein cargo receptor activities

Genes assigned to this bin (3):
- PGR031G0493
- PGR031G2333
- PGR004G1477
